Non-phosphorylated Entner-Doudoroff pathway in Caldicellulosiruptor saccharolyticus DSM 8903

Genome GCF_000016545.1 (Clostridia); 4 of 11 orthologous groups present.

- Gdh, Glucose 1-dehydrogenase (COG1063; EC 1.1.1.47): CSAC_RS03845 (WP_011916329.1, 324 aa), CSAC_RS04390 (WP_011916431.1, 421 aa), CSAC_RS06185 (WP_011916765.1, 405 aa)
  (1) D-glucose + NADP(+) = D-glucono-1,5-lactone + NADPH + H(+). (2) D-glucose + NAD(+) = D-glucono-1,5-lactone + NADH + H(+)
- GntF, Gluconate kinase (COG1070; EC 2.7.1.12): CSAC_RS01750 (WP_011915944.1, 499 aa), CSAC_RS04030 (WP_011916366.1, 502 aa), CSAC_RS05015 (WP_011916549.1, 473 aa)
  D-gluconate + ATP = 6-phospho-D-gluconate + ADP + H(+)
- Gad, Gluconate dehydratase (COG4948; EC 4.2.1.39): CSAC_RS01935 (WP_011915980.1, 343 aa), CSAC_RS13895 (WP_011918222.1, 394 aa)
  D-gluconate = 2-dehydro-3-deoxy-D-gluconate + H2O
- GarK, Glycerate 2-kinase (COG1929; EC 2.7.1.165): CSAC_RS06785 (WP_011916878.1, 377 aa)
  (R)-glycerate + ATP = (2R)-2-phosphoglycerate + ADP + H(+)
Not found in this genome: Gld (COG2303), Gnl (COG3386), GntK (COG3265), CutA (COG1529), CutB (COG1319), CutC (COG2080), GckA (COG2379)
